Organism: Paenibacillus sacheonensis. Proteins placed by automatic annotation (unreviewed entries).

Sub-pathway: N(2)-acetyl-L-ornithine from L-glutamate
Step 1 of 4: amino-acid N-acetyltransferase (EC 2.3.1.1); glutamate N-acetyltransferase (EC 2.3.1.35). Genes: argJ (GT003_29575, A0A7X4YX14)
  L-glutamate + acetyl-CoA = N-acetyl-L-glutamate + CoA + H(+) [RHEA:24292]
  N(2)-acetyl-L-ornithine + L-glutamate = N-acetyl-L-glutamate + L-ornithine [RHEA:15349]
Step 2 of 4: acetylglutamate kinase (EC 2.7.2.8). Genes: argB (GT003_29570, A0A7X4YV19)
  N-acetyl-L-glutamate + ATP = N-acetyl-L-glutamyl 5-phosphate + ADP [RHEA:14629]
Step 3 of 4: N-acetyl-gamma-glutamyl-phosphate reductase (EC 1.2.1.38). Genes: argC (GT003_29580, A0A7X4YV51)
  N-acetyl-L-glutamate 5-semialdehyde + phosphate + NADP(+) = N-acetyl-L-glutamyl 5-phosphate + NADPH + H(+) [RHEA:21588]
Step 4 of 4: acetylornithine transaminase (EC 2.6.1.11). Genes: argD (GT003_29565, A0A7X5C588)
  N(2)-acetyl-L-ornithine + 2-oxoglutarate = N-acetyl-L-glutamate 5-semialdehyde + L-glutamate [RHEA:18049]

Sub-pathway: carbamoyl phosphate from bicarbonate
Step 1 of 1: carbamoyl-phosphate synthase (glutamine-hydrolyzing) (EC 6.3.5.5). Genes: carA (GT003_24670, A0A7X4YTC1)
  hydrogencarbonate + L-glutamine + 2 ATP + H2O = carbamoyl phosphate + L-glutamate + 2 ADP + phosphate + 2 H(+) [RHEA:18633]
  L-glutamine + H2O = L-glutamate + NH4(+) [RHEA:15889]
Step 1 of 1: carbamoyl-phosphate synthase (glutamine-hydrolyzing) (EC 6.3.5.5); carbamoyl-phosphate synthase (ammonia) (EC 6.3.4.16). Genes: carB (GT003_24665, A0A7X4YV54)
  hydrogencarbonate + L-glutamine + 2 ATP + H2O = carbamoyl phosphate + L-glutamate + 2 ADP + phosphate + 2 H(+) [RHEA:18633]
  hydrogencarbonate + NH4(+) + 2 ATP = carbamoyl phosphate + 2 ADP + phosphate + 2 H(+) [RHEA:18029]

Sub-pathway: L-arginine from L-ornithine and carbamoyl phosphate
Step 2 of 3: argininosuccinate synthase (EC 6.3.4.5). Genes: argG (GT003_29555, A0A7X5C1U6)
  L-citrulline + L-aspartate + ATP = 2-(N(omega)-L-arginino)succinate + AMP + diphosphate + H(+) [RHEA:10932]
Step 3 of 3: argininosuccinate lyase (EC 4.3.2.1). Genes: argH (GT003_29550, A0A7X5C1W2)
  2-(N(omega)-L-arginino)succinate = fumarate + L-arginine [RHEA:24020]

Not placed at a step:
Other members. Genes: argR (GT003_08110, A0A7X4YNY7)

Pathway: L-arginine biosynthesis (amino-acid biosynthesis) in Paenibacillus sacheonensis.
